CTP biosynthesis via de novo pathway in Algoriphagus boseongensis

Class: Pyrimidine metabolism. Proteins placed by automatic annotation (unreviewed entries).

Sub-pathway: UDP from UMP (UMPK route)
Step 1 of 1: UMP kinase (EC 2.7.4.22). Genes: pyrH (DFQ04_3295, A0A4R6T1I8)
  UMP + ATP = UDP + ADP [RHEA:24400]

Sub-pathway: CTP from UDP
Step 2 of 2: CTP synthase (glutamine hydrolyzing) (EC 6.3.4.2). Genes: pyrG (DFQ04_3595, A0A4R6T1Q9)
  UTP + L-glutamine + ATP + H2O = CTP + L-glutamate + ADP + phosphate + 2 H(+) [RHEA:26426]
  UTP + NH4(+) + ATP = CTP + ADP + phosphate + 2 H(+) [RHEA:16597]
  L-glutamine + H2O = L-glutamate + NH4(+) [RHEA:15889]
